Organism: Marchantia polymorpha
Source: MapMan bin assignment (PLAZA 5.0)

Genes assigned to this bin (1):
- Mapoly0052s0129

MapMan bin: Protein biosynthesis > translation initiation > Pre-Initiation Complex (PIC) module > eIF1 PIC assembly factor activity > assembly factor (eIF1)
Identifier: 17.4.1.1.1
Parent bin: Protein biosynthesis > translation initiation > Pre-Initiation Complex (PIC) module > eIF1 PIC assembly factor activity
